Pathway: Cysteine and methionine metabolism - Akanthomyces muscarius
KEGG pathway amus00270
Organism: Akanthomyces muscarius (Eukaryotes > Fungi > Ascomycetes > Sordariomycetes)
Genes are placed on KEGG's reference pathway by orthology. The organism may not use every step.
Class: Metabolism > Amino acid metabolism

## Methionine biosynthesis, aspartate => homoserine => methionine (module M00017, complete in this genome)
(1) L-Aspartate => 4-Phospho-L-aspartate. ATP + L-Aspartate <=> ADP + 4-Phospho-L-aspartate (R00480, EC 2.7.2.4). Catalysed by aspartate kinase: LMH87_004574, LMH87_007864.
(2) 4-Phospho-L-aspartate => L-Aspartate 4-semialdehyde. L-Aspartate 4-semialdehyde + Orthophosphate + NADP+ <=> 4-Phospho-L-aspartate + NADPH + H+ (R02291, EC 1.2.1.11). Catalysed by aspartate-semialdehyde dehydrogenase: LMH87_002351.
(3) L-Aspartate 4-semialdehyde <=> L-Homoserine. L-Homoserine + NAD+ <=> L-Aspartate 4-semialdehyde + NADH + H+ (R01773, EC 1.1.1.3). Catalysed by homoserine dehydrogenase: LMH87_000592. Alternatively: L-Homoserine + NADP+ <=> L-Aspartate 4-semialdehyde + NADPH + H+ (R01775, EC 1.1.1.3). Catalysed by homoserine dehydrogenase: LMH87_000592.
(4) L-Homoserine <=> O-Succinyl-L-homoserine. Succinyl-CoA + L-Homoserine <=> CoA + O-Succinyl-L-homoserine (R01777, EC 2.3.1.46). Catalysed by homoserine O-acetyltransferase/O-succinyltransferase: LMH87_010030.
(5) O-Succinyl-L-homoserine => L-Cystathionine. O-Succinyl-L-homoserine + L-Cysteine <=> L-Cystathionine + Succinate (R03260, EC 2.5.1.48). Catalysed by cystathionine gamma-synthase: LMH87_005794, LMH87_007863.
(6) From the product of step 3: L-Homoserine => O-Phospho-L-homoserine. ATP + L-Homoserine <=> ADP + O-Phospho-L-homoserine (R01771, EC 2.7.1.39). Catalysed by homoserine kinase: LMH87_007896.
(7) O-Phospho-L-homoserine => L-Cystathionine. Reaction R13363. No gene is listed for this step.
(8) L-Cystathionine => L-Homocysteine. L-Cystathionine + H2O <=> L-Homocysteine + Ammonia + Pyruvate (R01286, EC 4.4.1.13). Catalysed by cysteine-S-conjugate beta-lyase: LMH87_006993.
(9) L-Homocysteine => L-Methionine. 5-Methyltetrahydropteroyltri-L-glutamate + L-Homocysteine <=> Tetrahydropteroyltri-L-glutamate + L-Methionine (R04405, EC 2.1.1.14). Catalysed by 5-methyltetrahydropteroyltriglutamate--homocysteine methyltransferase: LMH87_000271.

## Cysteine biosynthesis, homocysteine + serine => cysteine (module M00338, complete in this genome)
(1) L-Serine + L-Homocysteine => L-Cystathionine. L-Serine + L-Homocysteine <=> L-Cystathionine + H2O (R01290, EC 4.2.1.22). Catalysed by cystathionine beta-synthase: LMH87_008325.
(2) L-Cystathionine <=> L-Cysteine. L-Cystathionine + H2O <=> L-Cysteine + Ammonia + 2-Oxobutanoate (R01001, EC 4.4.1.1). Catalysed by cystathionine gamma-lyase: LMH87_011530.

## Methionine salvage pathway (module M00034, partly present)
(1) L-Methionine => S-Adenosyl-L-methionine. Orthophosphate + Diphosphate + S-Adenosyl-L-methionine <=> ATP + L-Methionine + H2O (R00177, EC 2.5.1.6). Catalysed by S-adenosylmethionine synthetase: LMH87_003806.
(2) S-Adenosyl-L-methionine => S-Adenosylmethioninamine. S-Adenosyl-L-methionine + H+ <=> S-Adenosylmethioninamine + CO2 (R00178, EC 4.1.1.50). Catalysed by S-adenosylmethionine decarboxylase: LMH87_007505.
(3) S-Adenosylmethioninamine => 5'-Methylthioadenosine. S-Adenosylmethioninamine + Putrescine <=> 5'-Methylthioadenosine + Spermidine (R01920, EC 2.5.1.16). Catalysed by spermidine synthase: LMH87_000830.
(4) 5'-Methylthioadenosine => 5-Methylthio-D-ribose. Reaction R01401. No gene is listed for this step.
(5) 5-Methylthio-D-ribose => S-Methyl-5-thio-D-ribose 1-phosphate. Reaction R04143. No gene is listed for this step.
* Alternative to steps 4-5: 5'-Methylthioadenosine => S-Methyl-5-thio-D-ribose 1-phosphate. 5'-Methylthioadenosine + Orthophosphate <=> Adenine + S-Methyl-5-thio-D-ribose 1-phosphate (R01402, EC 2.4.2.28). Catalysed by 5'-methylthioadenosine phosphorylase: LMH87_011357.
(6) S-Methyl-5-thio-D-ribose 1-phosphate => S-Methyl-5-thio-D-ribulose 1-phosphate. Reaction R04420. No gene is listed for this step.
(7) S-Methyl-5-thio-D-ribulose 1-phosphate => 2,3-Diketo-5-methylthiopentyl-1-phosphate. S-Methyl-5-thio-D-ribulose 1-phosphate <=> 2,3-Diketo-5-methylthiopentyl-1-phosphate + H2O (R07392, EC 4.2.1.109). Catalysed by methylthioribulose-1-phosphate dehydratase: LMH87_005158.
(8) 2,3-Diketo-5-methylthiopentyl-1-phosphate => 2-Hydroxy-3-keto-5-methylthiopentenyl-1-phosphate. Reaction R07393. No gene is listed for this step.
(9) 2-Hydroxy-3-keto-5-methylthiopentenyl-1-phosphate => 1,2-Dihydroxy-5-(methylthio)pent-1-en-3-one. Reaction R07394. No gene is listed for this step.
* Alternative to steps 8-9: 2,3-Diketo-5-methylthiopentyl-1-phosphate => 1,2-Dihydroxy-5-(methylthio)pent-1-en-3-one. 2,3-Diketo-5-methylthiopentyl-1-phosphate + H2O <=> 1,2-Dihydroxy-5-(methylthio)pent-1-en-3-one + Orthophosphate (R07395, EC 3.1.3.77). Catalysed by enolase-phosphatase E1: LMH87_008210.
(10) 1,2-Dihydroxy-5-(methylthio)pent-1-en-3-one => 4-Methylthio-2-oxobutanoic acid. 1,2-Dihydroxy-5-(methylthio)pent-1-en-3-one + Oxygen <=> 4-Methylthio-2-oxobutanoic acid + Formate (R07364, EC 1.13.11.54). Catalysed by 1,2-dihydroxy-3-keto-5-methylthiopentene dioxygenase: LMH87_008191.
(11) 4-Methylthio-2-oxobutanoic acid => L-Methionine. Reaction R07396 or R12507. No gene is listed for this step.

## Further reactions
* S-Adenosyl-L-homocysteine => L-Homocysteine. S-Adenosyl-L-homocysteine + H2O <=> Adenosine + L-Homocysteine (R00192, EC 3.13.2.1). Catalysed by adenosylhomocysteinase: LMH87_011673.
* O-Acetyl-L-serine + Hydrogen sulfide => L-Cysteine. O-Acetyl-L-serine + Hydrogen sulfide <=> L-Cysteine + Acetate (R00897, EC 2.5.1.47). Catalysed by cysteine synthase: LMH87_004152, LMH87_006026; O-acetylhomoserine/O-acetylserine sulfhydrylase: LMH87_003798, LMH87_009593.
* 4-Methylthio-2-oxobutanoic acid => L-Methionine. L-Methionine + H2O + Oxygen <=> 4-Methylthio-2-oxobutanoic acid + Ammonia + Hydrogen peroxide (R00648, EC 1.4.3.2). Catalysed by L-amino-acid oxidase: LMH87_000626, LMH87_010274.
* 1,2-Dihydroxy-5-(methylthio)pent-1-en-3-one => 3-(Methylthio)propanoate. 1,2-Dihydroxy-5-(methylthio)pent-1-en-3-one + Oxygen <=> 3-(Methylthio)propanoate + Formate + CO (R07363, EC 1.13.11.53). Catalysed by 1,2-dihydroxy-3-keto-5-methylthiopentene dioxygenase: LMH87_008191.
* L-Homocysteine => L-Methionine. S-Methyl-L-methionine + L-Homocysteine <=> 2 L-Methionine (R11063, EC 2.1.1.10). Catalysed by homocysteine S-methyltransferase: LMH87_011197.
* L-Homoserine => O-Acetyl-L-homoserine. Acetyl-CoA + L-Homoserine <=> CoA + O-Acetyl-L-homoserine (R01776, EC 2.3.1.31). Catalysed by homoserine O-acetyltransferase/O-succinyltransferase: LMH87_010030.
* O-Acetyl-L-homoserine => L-Homocysteine. O-Acetyl-L-homoserine + Thiosulfate + Thioredoxin + H+ <=> L-Homocysteine + Sulfite + Thioredoxin disulfide + Acetate (R02026). Catalysed by cystathionine gamma-synthase: LMH87_005794, LMH87_007863.
* O-Acetyl-L-homoserine => L-Cystathionine. O-Acetyl-L-homoserine + L-Cysteine <=> L-Cystathionine + Acetate (R03217, EC 2.5.1.48). Catalysed by cystathionine gamma-synthase: LMH87_005794, LMH87_007863.
* O-Succinyl-L-homoserine => 2-Oxobutanoate. O-Succinyl-L-homoserine + H2O <=> 2-Oxobutanoate + Succinate + Ammonia (R00999, EC 2.5.1.48). Catalysed by cystathionine gamma-synthase: LMH87_005794, LMH87_007863.
* 2-Oxobutanoate <=> (S)-2-Aminobutanoate. (S)-2-Aminobutanoate + 2-Oxoglutarate <=> 2-Oxobutanoate + L-Glutamate (R10991, EC 2.6.1.42). Catalysed by branched-chain amino acid aminotransferase: LMH87_000043, LMH87_006722, LMH87_009196, LMH87_010289.
* (S)-2-Aminobutanoate => gamma-L-Glutamyl-L-2-aminobutyrate. ATP + L-Glutamate + (S)-2-Aminobutanoate <=> ADP + Orthophosphate + gamma-L-Glutamyl-L-2-aminobutyrate (R10993, EC 6.3.2.2). Catalysed by glutamate---cysteine ligase catalytic subunit: LMH87_000819; glutamate---cysteine ligase regulatory subunit: LMH87_004032.
* gamma-L-Glutamyl-L-2-aminobutyrate => Ophthalmate. ATP + gamma-L-Glutamyl-L-2-aminobutyrate + Glycine <=> ADP + Orthophosphate + Ophthalmate (R10994, EC 6.3.2.3). Catalysed by glutathione synthase: LMH87_004186.
* O-Succinyl-L-homoserine => L-Homocysteine. O-Succinyl-L-homoserine + Hydrogen sulfide <=> L-Homocysteine + Succinate (R01288, EC 2.5.1.48). Catalysed by cystathionine gamma-synthase: LMH87_005794, LMH87_007863.
* L-Cysteine <=> Pyruvate. L-Cysteine + H2O <=> Hydrogen sulfide + Pyruvate + Ammonia (R00782, EC 4.4.1.1, 4.4.1.13). Catalysed by cystathionine gamma-lyase: LMH87_011530; cysteine-S-conjugate beta-lyase: LMH87_006993.
* L-Cysteine => 3-Sulfino-L-alanine. L-Cysteine + Oxygen <=> 3-Sulfino-L-alanine (R00893, EC 1.13.11.20). Catalysed by cysteine dioxygenase: LMH87_006327.
* 3-Sulfino-L-alanine => 3-Sulfinylpyruvate. 3-Sulfino-L-alanine + 2-Oxoglutarate <=> 3-Sulfinylpyruvate + L-Glutamate (R02619, EC 2.6.1.1). Catalysed by aspartate aminotransferase, cytoplasmic: LMH87_006156; aspartate aminotransferase, mitochondrial: LMH87_009827.
* Mercaptopyruvate => 3-Mercaptolactate. 3-Mercaptolactate + NAD+ <=> Mercaptopyruvate + NADH + H+ (R03104, EC 1.1.1.27). Catalysed by L-lactate dehydrogenase: LMH87_010700.
* Mercaptopyruvate => Pyruvate. Mercaptopyruvate + Thioredoxin <=> Hydrogen sulfide + Pyruvate + Thioredoxin disulfide (R03105, EC 2.8.1.2). Catalysed by thiosulfate/3-mercaptopyruvate sulfurtransferase: LMH87_005977.
* L-Cysteine <=> Mercaptopyruvate. L-Cysteine + 2-Oxoglutarate <=> Mercaptopyruvate + Glutamate (R00896, EC 2.6.1.1). Catalysed by aspartate aminotransferase, cytoplasmic: LMH87_006156; aspartate aminotransferase, mitochondrial: LMH87_009827.
* L-Cysteate <=> 3-Sulfopyruvate. L-Cysteate + 2-Oxoglutarate <=> 3-Sulfopyruvate + L-Glutamate (R02433, EC 2.6.1.1). Catalysed by aspartate aminotransferase, cytoplasmic: LMH87_006156; aspartate aminotransferase, mitochondrial: LMH87_009827.
* L-Cystine => Thiocysteine. L-Cystine + H2O <=> Pyruvate + Ammonia + Thiocysteine (R02408, EC 4.4.1.1, 4.4.1.13). Catalysed by cystathionine gamma-lyase: LMH87_011530; cysteine-S-conjugate beta-lyase: LMH87_006993.
* L-Serine => Dehydroalanine. L-Serine <=> Dehydroalanine + H2O (R00590, EC 4.3.1.17). Catalysed by L-serine/L-threonine ammonia-lyase: LMH87_002779, LMH87_004353, LMH87_011436.
* O-Phospho-L-serine <=> 3-Phosphonooxypyruvate. O-Phospho-L-serine + 2-Oxoglutarate <=> 3-Phosphonooxypyruvate + L-Glutamate (R04173, EC 2.6.1.52). Catalysed by phosphoserine aminotransferase: LMH87_002799.
* 3-Phosphonooxypyruvate <=> 3-Phospho-D-glycerate. 3-Phospho-D-glycerate + NAD+ <=> 3-Phosphonooxypyruvate + NADH + H+ (R01513, EC 1.1.1.95). Catalysed by D-3-phosphoglycerate dehydrogenase / 2-oxoglutarate reductase: LMH87_004529, LMH87_010980.
* O-Phospho-L-serine => L-Cysteine. O-Phospho-L-serine + Hydrogen sulfide <=> L-Cysteine + Orthophosphate (R07274, EC 2.5.1.47). Catalysed by cysteine synthase: LMH87_004152, LMH87_006026.
* 1-Aminocyclopropane-1-carboxylate => 2-Oxobutanoate. 1-Aminocyclopropane-1-carboxylate + H2O <=> 2-Oxobutanoate + Ammonia (R00997, EC 3.5.99.7). Catalysed by 1-aminocyclopropane-1-carboxylate deaminase: LMH87_011039.
* L-Methionine S-oxide => L-Methionine. L-Methionine + Thioredoxin disulfide + H2O <=> L-Methionine S-oxide + Thioredoxin (R02025, EC 1.8.4.14). Catalysed by L-methionine (R)-S-oxide reductase: LMH87_010471.
* (2R)-3-Sulfolactate <=> 3-Sulfopyruvate. (2R)-3-Sulfolactate + NAD+ <=> 3-Sulfopyruvate + NADH + H+ (R07136, EC 1.1.1.37). Catalysed by malate dehydrogenase: LMH87_008220, LMH87_011191.

## Other genes on the map
* LMH87_008267: uncharacterized protein [K00838; EC 2.6.1.57, 2.6.1.39, 2.6.1.27, 2.6.1.5]
* LMH87_012115: hypothetical protein [K00838; EC 2.6.1.57, 2.6.1.39, 2.6.1.27, 2.6.1.5]

## Modules complete in this genome
* Cysteine biosynthesis, homocysteine + serine => cysteine (M00338)
* Methionine biosynthesis, aspartate => homoserine => methionine (M00017)
